MapMan bin: Cellular respiration > pyruvate oxidation > mitochondrial pyruvate dehydrogenase complex > component E1 heterodimer
Species: Beta vulgaris
Database: MapMan bin assignment (PLAZA 5.0)
Identifier: 2.2.1.1
Parent bin: Cellular respiration > pyruvate oxidation > mitochondrial pyruvate dehydrogenase complex
Child terms with annotated genes: Cellular respiration > pyruvate oxidation > mitochondrial pyruvate dehydrogenase complex > component E1 heterodimer > subunit alpha (1); Cellular respiration > pyruvate oxidation > mitochondrial pyruvate dehydrogenase complex > component E1 heterodimer > subunit beta (1)

Cellular respiration > pyruvate oxidation > mitochondrial pyruvate dehydrogenase complex > component E1 heterodimer > subunit alpha (1):
EL10Ac6g13096

Cellular respiration > pyruvate oxidation > mitochondrial pyruvate dehydrogenase complex > component E1 heterodimer > subunit beta (1):
EL10Ac5g11340
